Glycine, serine and threonine metabolism in unclassified Oscillospiraceae (metagenomic species pangenome msp_0605)
Subsystem of Gut microbiome atlas model msp_0605, a genome-scale metabolic model of unclassified Oscillospiraceae (metagenomic species pangenome msp_0605). It holds 25 reactions.
The model file names no subsystems; reactions are grouped by the subsystem or pathway that their identifiers have in BiGG, VMH, KEGG or MetaCyc, so a group may be only a fragment of its pathway.

1. ATP:L-aspartate 4-phosphotransferase, EC 2.7.2.4
   ATP + L-Aspartate + H+ <=> ADP + 4-Phospho-L-aspartate  (cytosol)

2. L-Aspartate-4-semialdehyde:NADP+ oxidoreductase (phosphorylating), EC 1.2.1.11
   NADP + Phosphate + L-Aspartate4-semialdehyde <=> NADPH + 4-Phospho-L-aspartate  (cytosol)

3. L-O-Phosphoserine phosphohydrolase, EC 3.1.3.3
   H2O + phosphoserine => Phosphate + L-Serine + H+  (cytosol)

4. L-serine ammonia-lyase, EC 4.2.1.13, 4.3.1.15, 4.3.1.17, 4.3.1.19
   L-Serine => NH3 + Pyruvate  (cytosol)

5. 5,10-Methylenetetrahydrofolate:glycine hydroxymethyltransferase, EC 2.1.2.1
   H2O + Glycine + 5-10-Methylenetetrahydrofolate <=> L-Serine + Tetrahydrofolate  (cytosol)

6. L-Serine hydro-lyase (adding indoleglycerol-phosphate), EC 4.2.1.20
   L-Serine + Indoleglycerol phosphate => H2O + L-Tryptophan + Glyceraldehyde3-phosphate  (cytosol)

7. CDPdiacylglycerol:L-serine 3-O-phosphatidyltransferase, EC 2.7.8.8
   L-Serine + CDP-diacylglycerol => CMP + H+ + ps_BS  (cytosol)

8. S-aminomethyldihydrolipoylprotein:(6S)-tetrahydrofolate, EC 2.1.2.10
   Tetrahydrofolate + S-Aminomethyldihydrolipoylprotein <=> NH3 + 5-10-Methylenetetrahydrofolate + Dihydrolipolprotein  (cytosol)

9. dihydrolipoylprotein:NAD+ oxidoreductase, EC 1.8.1.4
   NAD + Dihydrolipolprotein <=> NADH + H+ + Lipoylprotein  (cytosol)

10. glycine:lipoylprotein oxidoreductase (decarboxylating and, EC 1.4.4.2
   Glycine + H+ + Lipoylprotein => CO2 + S-Aminomethyldihydrolipoylprotein  (cytosol)

11. Sarcosine:oxygen oxidoreductase (demethylating), EC 1.5.3.1
   H2O + O2 + Sarcosine => H2O2 + Glycine + Formaldehyde  (cytosol)

12. Glycine:2-oxoglutarate aminotransferase, EC 2.6.1.4
   2-Oxoglutarate + Glycine <=> L-Glutamate + Glyoxalate  (cytosol)

13. 3-Phosphoserine:2-oxoglutarate aminotransferase, EC 2.6.1.52
   2-Oxoglutarate + phosphoserine <=> L-Glutamate + 3-Phosphonooxypyruvate  (cytosol)

14. L-2,4-diaminobutyrate:2-oxoglutarate 4-aminotransferase, EC 2.6.1.76
   L-Glutamate + L-Aspartate4-semialdehyde <=> 2-Oxoglutarate + L-2,4-Diaminobutyrate  (cytosol)

15. L-2,4-diaminobutanoate carboxy-lyase, EC 4.1.1.86
   H+ + L-2,4-Diaminobutyrate => CO2 + 1,3-Propanediamine  (cytosol)

16. 3-Phospho-D-glycerate:NAD+ 2-oxidoreductase, EC 1.1.1.95
   NADH + H+ + 3-Phosphonooxypyruvate => NAD + 3-Phosphoglycerate  (cytosol)

17. L-Threonine acetaldehyde-lyase, EC 4.1.2.5
   Glycine + Acetaldehyde => L-Threonine  (cytosol)

18. L-threonine ammonia-lyase, EC 4.3.1.19
   L-Threonine => NH3 + 2-Oxobutyrate  (cytosol)

19. L-Cystathionine Lysteine-lyase (deaminating), EC 4.4.1.1
   H2O + Cystathionine <=> NH3 + L-Cysteine + 2-Oxobutyrate  (cytosol)

20. D-Glycerate:NADP+ 2-oxidoreductase, EC 1.1.1.26, 1.1.1.29, 1.1.1.81
   NADH + H+ + Hydroxypyruvate => NAD + Glycerate  (cytosol)

21. D-Glycerate:NADP+ 2-oxidoreductase, EC 1.1.1.79, 1.1.1.81
   NADPH + H+ + Hydroxypyruvate => NADP + Glycerate  (cytosol)

22. L-Threonine:NAD+ oxidoreductase, EC 1.1.1.103
   NADH + H+ + L-2-Amino-acetoacetate => NAD + L-Threonine  (cytosol)

23. ATP:L-homoserine O-phosphotransferase, EC 2.7.1.39
   ATP + L-Homoserine => ADP + O-Phospho-L-homoserine  (cytosol)

24. O-Phospho-L-homoserine phospho-lyase (adding water), EC 4.2.3.1, 4.2.99.2
   H2O + O-Phospho-L-homoserine => Phosphate + H+ + L-Threonine  (cytosol)

25. L-Allothreonine acetaldehyde-lyase, EC 4.1.2.5
   L-Allothreonine => Glycine + Acetaldehyde  (cytosol)